# Riboflavin metabolism - Bacillus selenitireducens
KEGG pathway bse00740
Organism: Bacillus selenitireducens (Prokaryotes > Bacteria > Bacilli > Salisediminibacterium)
Derived from the reference map by orthology, which does not show that the pathway is active here.
Class: Metabolism > Metabolism of cofactors and vitamins

Riboflavin biosynthesis, plants and bacteria, GTP => riboflavin/FMN/FAD (module M00125, complete in this genome):
(1) GTP => 2,5-Diamino-6-(5-phospho-D-ribosylamino)pyrimidin-4(3H)-one. GTP + 4 H2O <=> Formate + 2,5-Diamino-6-(5-phospho-D-ribosylamino)pyrimidin-4(3H)-one + 2 Orthophosphate (R00425, EC 3.5.4.25). Catalysed by 3,4-dihydroxy 2-butanone 4-phosphate synthase / GTP cyclohydrolase II: Bsel_2188.
(2) 2,5-Diamino-6-(5-phospho-D-ribosylamino)pyrimidin-4(3H)-one => 5-Amino-6-(5'-phosphoribosylamino)uracil. 2,5-Diamino-6-(5-phospho-D-ribosylamino)pyrimidin-4(3H)-one + H2O <=> 5-Amino-6-(5'-phosphoribosylamino)uracil + Ammonia (R03459, EC 3.5.4.26). Catalysed by diaminohydroxyphosphoribosylaminopyrimidine deaminase / 5-amino-6-(5-phosphoribosylamino)uracil reductase: Bsel_2190.
(3) 5-Amino-6-(5'-phosphoribosylamino)uracil => 5-Amino-6-(5'-phospho-D-ribitylamino)uracil. 5-Amino-6-(5'-phospho-D-ribitylamino)uracil + NADP+ <=> 5-Amino-6-(5'-phosphoribosylamino)uracil + NADPH + H+ (R03458, EC 1.1.1.193). Catalysed by diaminohydroxyphosphoribosylaminopyrimidine deaminase / 5-amino-6-(5-phosphoribosylamino)uracil reductase: Bsel_2190.
(4) 5-Amino-6-(5'-phospho-D-ribitylamino)uracil => 5-Amino-6-(1-D-ribitylamino)uracil. 5-Amino-6-(5'-phospho-D-ribitylamino)uracil + H2O <=> 5-Amino-6-(1-D-ribitylamino)uracil + Orthophosphate (R07280, EC 3.1.3.104). Catalysed by 5-amino-6-(5-phospho-D-ribitylamino)uracil phosphatase: Bsel_1521, Bsel_1924.
(5) New starting compound: D-Ribulose 5-phosphate => L-3,4-Dihydroxybutan-2-one 4-phosphate. D-Ribulose 5-phosphate <=> L-3,4-Dihydroxybutan-2-one 4-phosphate + Formate (R07281, EC 4.1.99.12). Catalysed by 3,4-dihydroxy 2-butanone 4-phosphate synthase / GTP cyclohydrolase II: Bsel_2188.
(6) 5-Amino-6-(1-D-ribitylamino)uracil + L-3,4-Dihydroxybutan-2-one 4-phosphate => 6,7-Dimethyl-8-(D-ribityl)lumazine. 5-Amino-6-(1-D-ribitylamino)uracil + L-3,4-Dihydroxybutan-2-one 4-phosphate <=> 6,7-Dimethyl-8-(D-ribityl)lumazine + 2 H2O + Orthophosphate (R04457, EC 2.5.1.78). Catalysed by 6,7-dimethyl-8-ribityllumazine synthase: Bsel_2187.
(7) 6,7-Dimethyl-8-(D-ribityl)lumazine => Riboflavin. 2 6,7-Dimethyl-8-(D-ribityl)lumazine <=> Riboflavin + 5-Amino-6-(1-D-ribitylamino)uracil (R00066, EC 2.5.1.9). Catalysed by riboflavin synthase: Bsel_2189.
(8) Riboflavin => FMN. ATP + Riboflavin <=> ADP + FMN (R00549, EC 2.7.1.26). Catalysed by riboflavin kinase / FMN adenylyltransferase: Bsel_1792.
(9) FMN => FAD. ATP + FMN <=> Diphosphate + FAD (R00161, EC 2.7.7.2). Catalysed by riboflavin kinase / FMN adenylyltransferase: Bsel_1792.

Further reactions:
  Dimethylallyl phosphate + Reduced FMN => Prenylated FMNH2. Dimethylallyl phosphate + Reduced FMN <=> Prenylated FMNH2 + Orthophosphate (R11225, EC 2.5.1.129). Catalysed by flavin prenyltransferase: Bsel_0403.
  FMN => Reduced FMN. Reduced FMN + NADP+ <=> FMN + NADPH + H+ (R05706, EC 1.5.1.38). Catalysed by FMN reductase (NADPH): Bsel_1585.
  Dimethylallyl diphosphate => Dimethylallyl phosphate. Dimethylallyl diphosphate + H2O <=> Dimethylallyl phosphate + Orthophosphate (R12896, EC 3.6.1.-). Catalysed by ADP-ribose diphosphatase: Bsel_2202.
  Prenol => Dimethylallyl phosphate. Prenol + ATP <=> Dimethylallyl phosphate + ADP (R12897, EC 2.7.1.-). Catalysed by hydroxyethylthiazole kinase: Bsel_1044.

Modules complete in this genome:
  Riboflavin biosynthesis, plants and bacteria, GTP => riboflavin/FMN/FAD (M00125)
